Ubiquinone biosynthesis in Amedibacterium intestinale 9CBEGH2

Genome GCF_010537335.1 (Erysipelotrichia); 4 of 9 orthologous groups present.

- UbiD, 3-polyprenyl-4-hydroxybenzoate decarboxylase catalytic subunit (COG0043; EC 4.1.1.98): A9CBEGH2_RS07955 (WP_198668179.1, 494 aa)
- UbiX, 3-polyprenyl-4-hydroxybenzoate decarboxylase partner subunit (COG0163; EC 2.5.1.129): A9CBEGH2_RS07945 (WP_118276557.1, 186 aa)
- AarF, Probable protein kinase of UbiI (COG0661): A9CBEGH2_RS02055 (WP_118361120.1, 533 aa)
- UbiG, 2-polyprenyl-6-hydroxyphenol methylase (COG2227; EC 2.1.1.222): A9CBEGH2_RS04770 (WP_115715038.1, 236 aa), A9CBEGH2_RS10275 (WP_118362030.1, 243 aa)
Not found in this genome: UbiC (COG3161), UbiA (COG0382), UbiH (COG0654), COQ7 (COG2941), COQ4 (COG5031)
